# Ether lipid metabolism - Brassica napus (rape)
KEGG pathway bna00565
Organism: Brassica napus (rape) (Eukaryotes > Plants > Eudicots > Mustard family)
Genes are placed on KEGG's reference pathway by orthology. The organism may not use every step.
Class: Metabolism > Lipid metabolism

Reactions
* O-1-Alk-1-enyl-2-acyl-sn-glycero-3-phosphoethanolamine => 1-(1-Alkenyl)-sn-glycero-3-phosphoethanolamine. O-1-Alk-1-enyl-2-acyl-sn-glycero-3-phosphoethanolamine + H2O <=> 1-(1-Alkenyl)-sn-glycero-3-phosphoethanolamine + Carboxylate (R07379, EC 3.1.1.4). Catalysed by secretory phospholipase A2: 106451605, 106451607, 111208588; TAG lipase / steryl ester hydrolase / phospholipase A2 / LPA acyltransferase: 106356852, 106445914, 106428475, 106424050, 106377451, 106372515, 106372666, 106389096, 106410713, 111204220.
* O-1-Alk-1-enyl-2-acyl-sn-glycero-3-phosphoethanolamine => 1-Alkenyl-2-acylglycerol. O-1-Alk-1-enyl-2-acyl-sn-glycero-3-phosphoethanolamine + H2O <=> 1-Alkenyl-2-acylglycerol + Ethanolamine phosphate (R07381, EC 3.1.4.3). Catalysed by phospholipase C: 106365514.
* O-1-Alk-1-enyl-2-acyl-sn-glycero-3-phosphoethanolamine <=> 1-Alkenyl-2-acylglycerol. O-1-Alk-1-enyl-2-acyl-sn-glycero-3-phosphoethanolamine + CMP <=> 1-Alkenyl-2-acylglycerol + CDP-ethanolamine (R07384, EC 2.7.8.1). Catalysed by ethanolaminephosphotransferase: 106436572, 106349393, 106453259, 106434796, 106450733, 106431276, 106424419, 106376268, 106416079, 111212842.
* 1-Radyl-2-acyl-sn-glycero-3-phosphocholine => 1-Organyl-2-lyso-sn-glycero-3-phosphocholine. 1-Radyl-2-acyl-sn-glycero-3-phosphocholine + H2O <=> 1-Organyl-2-lyso-sn-glycero-3-phosphocholine + Carboxylate (R07387, EC 3.1.1.4). Catalysed by secretory phospholipase A2: 106451605, 106451607, 111208588; TAG lipase / steryl ester hydrolase / phospholipase A2 / LPA acyltransferase: 106356852, 106445914, 106428475, 106424050, 106377451, 106372515, 106372666, 106389096, 106410713, 111204220.
* 1-Alkyl-2-acylglycerol => 1-Alkyl-2-acylglycerophosphoethanolamine. CDP-ethanolamine + 1-Alkyl-2-acylglycerol <=> CMP + 1-Alkyl-2-acylglycerophosphoethanolamine (R06364, EC 2.7.8.1). Catalysed by ethanolaminephosphotransferase: 106436572, 106349393, 106453259, 106434796, 106450733, 106431276, 106424419, 106376268, 106416079, 111212842.
